One subsystem of EMBL GEMs Arenimonas oryziterrae DSM 21050 YC6267, a genome-scale metabolic model of Arenimonas oryziterrae DSM 21050 YC6267: 32 reactions and 25 genes.
The model file names no subsystems; reactions are grouped by the subsystem or pathway that their identifiers have in BiGG, VMH, KEGG or MetaCyc, so a group may be only a fragment of its pathway.

1. Arsenate reductase, EC 1.20.4.1
   Arsenate + 2 Reduced glutathione -> Arsenite + Oxidized glutathione + H2O  (cytosol)
   Genes: WP_022969858.1

2. Calcium / sodium antiporter (1:1)
   Calcium [cytosol] + Sodium [periplasm] <-> Sodium [cytosol] + Calcium [periplasm]
   Genes: WP_022970201.1

3. Chloride transport out via proton antiport (2:1) (periplasm)
   H+ [cytosol] + 2 Chloride [periplasm] -> 2 Chloride [cytosol] + H+ [periplasm]

4. Cobalt (Co+2) transport out via proton antiport (periplasm)
   Co2+ [cytosol] + H+ [periplasm] -> H+ [cytosol] + Co2+ [periplasm]
   Genes: WP_022967906.1 or WP_022970248.1

5. Cuprous Oxidase (Cu+1), EC 1.16.3
   4 Cu+ + 4 H+ + O2 -> 4 Cu2+ + 2 H2O  (periplasm)
   Genes: WP_022969808.1

6. Copper transport in via permease (no H+)
   Cu2+ [periplasm] -> Cu2+ [cytosol]

7. Fe-enterobactin transport via ABC system (periplasm), EC 3.6.3.34
   ATP [cytosol] + H2O [cytosol] + Fe-enterobactin [periplasm] -> ADP [cytosol] + Fe-enterobactin [cytosol] + H+ [cytosol] + Phosphate [cytosol]

8. Fe-enterobactin reduction (Fe(III)-unloading)
   FADH2 + 2 Fe-enterobactin -> 2 Enterochelin + FAD + 2 Fe2+ + 2 H+  (cytosol)

9. Enterochelin transport (secretion periplasm)
   Enterochelin [periplasm] + H+ [periplasm] -> H+ [cytosol] + Enterochelin [extracellular space]
   Genes: WP_022970423.1 or WP_051130361.1

10. Ferroxidase, EC 1.16.3.1
   4 Fe2+ + 4 H+ + O2 -> 4 Fe3+ + 2 H2O  (periplasm)
   Genes: WP_022969808.1

11. Magnesium (Mg+2) ABC transporter (ubtake, periplasm), EC 3.6.3.2
   ATP [cytosol] + H2O [cytosol] + Magnesium [periplasm] -> ADP [cytosol] + H+ [cytosol] + Magnesium [cytosol] + Phosphate [cytosol]
   Genes: WP_022969285.1

12. Manganese (Mn+2) transport out via proton antiport (periplasm)
   Mn2+ [cytosol] + H+ [periplasm] -> H+ [cytosol] + Mn2+ [periplasm]
   Genes: WP_022967906.1 or WP_022970248.1

13. Molybdate transport via ABC system (periplasm), EC 3.6.3.29
   ATP [cytosol] + H2O [cytosol] + Molybdate [periplasm] -> ADP [cytosol] + H+ [cytosol] + Molybdate [cytosol] + Phosphate [cytosol]
   Genes: WP_022969203.1 and WP_022969204.1 and WP_022969205.1 and WP_022969206.1

14. Sodium proton antiporter (H:NA is 2) (periplasm)
   Sodium [cytosol] + 2 H+ [periplasm] -> 2 H+ [cytosol] + Sodium [periplasm]
   Genes: WP_022970200.1

15. Sodium transport out via proton antiport (cytoplasm to periplasm)
   Sodium [cytosol] + H+ [periplasm] -> H+ [cytosol] + Sodium [periplasm]
   Genes: WP_022968961.1 or WP_022969820.1

16. Ammonia reversible transport (periplasm)
   Ammonium [periplasm] <-> Ammonium [cytosol]
   Genes: WP_022969751.1 (can also be spontaneous)

17. Nickle (Ni+2) transport out via proton antiport (periplasm)
   Nickel [cytosol] + H+ [periplasm] -> H+ [cytosol] + Nickel [periplasm]
   Genes: WP_022967906.1 or WP_022970248.1

18. Nitrate transport in via nitrite antiport (periplasm)
   Nitrite [cytosol] + Nitrate [periplasm] -> Nitrate [cytosol] + Nitrite [periplasm]

19. NO transport (diffusion)
   Nitric oxide [periplasm] <-> Nitric oxide [cytosol]
   Genes: none (spontaneous)

20. O2 transport via diffusion (periplasm)
   O2 [periplasm] <-> O2 [cytosol]
   Genes: none (spontaneous)

21. Phosphate reversible transport via symport (periplasm)
   H+ [periplasm] + Phosphate [periplasm] <-> H+ [cytosol] + Phosphate [cytosol]
   Genes: WP_022969079.1

22. Phosphate transport via ABC system (uptake, periplasm), EC 3.6.3.27
   ATP [cytosol] + H2O [cytosol] + Phosphate [periplasm] -> ADP [cytosol] + H+ [cytosol] + 2 Phosphate [cytosol]
   Genes: WP_022968025.1 and WP_022968026.1 and WP_022968027.1 and WP_051130361.1

23. Salmochelin S4 Fe III transport via ABC system periplasm
   ATP [cytosol] + H2O [cytosol] + Salmochelin-S4-Fe-III [periplasm] -> ADP [cytosol] + H+ [cytosol] + Phosphate [cytosol] + Salmochelin-S4-Fe-III [cytosol]

24. Salmochelin S4 Fe III reduction Fe III unloading
   FADH2 + 2 Salmochelin-S4-Fe-III -> FAD + 2 Fe2+ + 2 H+ + 2 Salmochelin-S4  (cytosol)

25. Salmochelin S4 transport secretion periplasm
   H+ [periplasm] + Salmochelin-S4 [periplasm] -> H+ [cytosol] + Salmochelin-S4 [extracellular space]

26. Sulfate transport via ABC system (periplasm), EC 3.6.3.25
   ATP [cytosol] + H2O [cytosol] + Sulfate [periplasm] -> ADP [cytosol] + H+ [cytosol] + Phosphate [cytosol] + Sulfate [cytosol]
   Genes: WP_022969203.1 and WP_022969204.1 and WP_022969205.1 and WP_022969206.1

27. Thiosulfate transport via ABC system (periplasm), EC 3.6.3.25
   ATP [cytosol] + H2O [cytosol] + Thiosulfate [periplasm] -> ADP [cytosol] + H+ [cytosol] + Phosphate [cytosol] + Thiosulfate [cytosol]
   Genes: WP_022969203.1 and WP_022969204.1 and WP_022969205.1 and WP_022969206.1

28. Zinc (Zn+2) transport out via proton antiport (periplasm)
   Zinc [cytosol] + H+ [periplasm] -> H+ [cytosol] + Zinc [periplasm]
   Genes: WP_022967906.1 or WP_022970248.1

29. Cadmium (Cd+2) transport out via proton antiport (periplasm)
   Cadmium [cytosol] + H+ [periplasm] -> H+ [cytosol] + Cadmium [periplasm]
   Genes: WP_022967906.1 or WP_022970248.1

30. Cadmium (+2) transport in via permease (no H+)
   Cadmium [periplasm] -> Cadmium [cytosol]

31. Potassium transport in via proton symport (periplasm)
   H+ [periplasm] + Potassium [periplasm] -> H+ [cytosol] + Potassium [cytosol]
   Genes: WP_022969373.1 or WP_022970056.1 or (WP_022969373.1 and WP_081644644.1)

32. Potassium transport out via proton antiport (periplasm)
   Potassium [cytosol] + H+ [periplasm] -> H+ [cytosol] + Potassium [periplasm]
   Genes: WP_022968961.1 or WP_022969418.1 or WP_022970064.1

Genes: WP_022969858.1, WP_022970201.1, WP_022967906.1, WP_022970248.1, WP_022969808.1, WP_022970423.1, WP_051130361.1, WP_022969373.1, WP_022970056.1, WP_081644644.1, WP_022968961.1, WP_022969418.1, WP_022970064.1, WP_022969285.1, WP_022969203.1, WP_022969204.1, WP_022969205.1, WP_022969206.1, WP_022970200.1, WP_022969820.1, WP_022969751.1, WP_022969079.1, WP_022968025.1, WP_022968026.1, WP_022968027.1

Subsystem: Inorganic Ion Transport and Metabolism